Pathway: Oxidative phosphorylation - Paenibacillus sp. JDR-2
KEGG pathway pjd00190
Organism: Paenibacillus sp. JDR-2 (Prokaryotes > Bacteria > Bacilli > Paenibacillus)
The steps and any description are KEGG's general ones. This genome's genes are matched to them by orthology.
Class: Metabolism > Energy metabolism

[Reactions]
  Succinate + Quinone => Fumarate + Hydroquinone. Quinone + Succinate <=> Hydroquinone + Fumarate (R02164, EC 1.3.5.1). Catalysed by succinate dehydrogenase flavoprotein subunit: Pjdr2_4809; succinate dehydrogenase iron-sulfur subunit: Pjdr2_4808; succinate dehydrogenase cytochrome b subunit: Pjdr2_4810.
  Ubiquinone + NADH + H+ => Ubiquinol + NAD+. Ubiquinone + NADH + H+ + 4 H+ <=> Ubiquinol + NAD+ + 4 H+ (R11945, EC 7.1.1.2). Catalysed by NADH-quinone oxidoreductase subunit A: Pjdr2_5812; NADH-quinone oxidoreductase subunit B: Pjdr2_5811; NADH-quinone oxidoreductase subunit H: Pjdr2_5809; NADH-quinone oxidoreductase subunit I: Pjdr2_5808; NADH-quinone oxidoreductase subunit J: Pjdr2_5807; NADH-quinone oxidoreductase subunit K: Pjdr2_5806; NADH-quinone oxidoreductase subunit L: Pjdr2_5805; NADH-quinone oxidoreductase subunit M: Pjdr2_5804; NADH-quinone oxidoreductase subunit N: Pjdr2_5803.

[Other genes on the map]
  Pjdr2_0125: cytochrome o ubiquinol oxidase subunit IV [K02300]
  Pjdr2_0126: cytochrome o ubiquinol oxidase, subunit III [K02299]
  Pjdr2_0127: Cytochrome-c oxidase [K02827; EC 7.1.1.5]
  Pjdr2_0128: quinol oxidase AA3, subunit II [K02297; EC 7.1.1.3]
  Pjdr2_0157: HAD-superfamily hydrolase, subfamily IA, variant 3 [K06019; EC 3.6.1.1]
  Pjdr2_1387: cytochrome c oxidase subunit II [K02275; EC 7.1.1.9]
  Pjdr2_1879: FAD-dependent pyridine nucleotide-disulphide oxidoreductase [K03885; EC 1.6.5.9]
  Pjdr2_2048: Inorganic diphosphatase [K15986; EC 3.6.1.1]
  Pjdr2_2076: cytochrome c oxidase subunit II [K02275; EC 7.1.1.9]
  Pjdr2_2431: Rieske (2Fe-2S) domain protein [K03886; EC 7.1.1.8]
  Pjdr2_2432: Cytochrome b/b6 domain protein [K03887; EC 7.1.1.8]
  Pjdr2_2433: cytochrome c class I [K03888; EC 7.1.1.8]
  Pjdr2_4475: Polyphosphate kinase [K00937; EC 2.7.4.1]
  Pjdr2_4713: F0F1-type ATP synthase beta subunit-like protein [K02112; EC 7.1.2.2, 7.2.2.1]
  Pjdr2_4834: FAD-dependent pyridine nucleotide-disulphide oxidoreductase [K03885; EC 1.6.5.9]
  Pjdr2_4852: FAD-dependent pyridine nucleotide-disulphide oxidoreductase [K03885; EC 1.6.5.9]
  Pjdr2_4858: cytochrome oxidase assembly [K02259; EC 1.17.99.9]
  Pjdr2_4877: protoheme IX farnesyltransferase [K02257; EC 2.5.1.141]
  Pjdr2_5301: cytochrome C oxidase subunit IV [K02277; EC 7.1.1.9]
  Pjdr2_5302: Cytochrome-c oxidase [K02276; EC 7.1.1.9]
  Pjdr2_5303: cytochrome c oxidase, subunit I [K02274; EC 7.1.1.9]
  Pjdr2_5304: cytochrome c oxidase, subunit II [K02275; EC 7.1.1.9]
  Pjdr2_5817: ATP synthase F1, epsilon subunit [K02114]
  Pjdr2_5818: ATP synthase F1, beta subunit [K02112; EC 7.1.2.2, 7.2.2.1]
  Pjdr2_5819: ATP synthase F1, gamma subunit [K02115]
  Pjdr2_5820: ATP synthase F1, alpha subunit [K02111; EC 7.1.2.2, 7.2.2.1]
  Pjdr2_5821: ATP synthase F1, delta subunit [K02113]
  Pjdr2_5822: ATP synthase F0, B subunit [K02109]
  Pjdr2_5823: ATP synthase F0, C subunit [K02110]
  Pjdr2_5824: ATP synthase F0, A subunit [K02108]
  Pjdr2_6269: FAD-dependent pyridine nucleotide-disulphide oxidoreductase [K03885; EC 1.6.5.9]

[Compounds on the reference map, across all species]
H2O; ATP; NAD+; NADH; Oxygen; ADP; Orthophosphate; Diphosphate; Succinate; H+; Fumarate; Triphosphate

[Modules complete in this genome]
  Cytochrome bc1 complex respiratory unit (M00151)
  Cytochrome c oxidase, prokaryotes (M00155)
  F-type ATPase, prokaryotes and chloroplasts (M00157)
